A KEGG organism pathway
Organism: Vicia villosa (hairy vetch) (Eukaryotes > Plants > Eudicots > Pea family)
The steps and any description are KEGG's general ones. This genome's genes are matched to them by orthology.

Genes
- 131594398: cyclin-dependent kinase D-3 [K02202; EC 2.7.11.22, 2.7.11.23]
- 131601440: TATA-box-binding protein isoform X1 [K03120]
- 131601574: TATA-box-binding protein isoform X1 [K03120]
- 131609463: TATA-box-binding protein-like [K03120]
- 131626279: TATA-box-binding protein-like [K03120]
- 131661842: TATA-box-binding protein-like isoform X1 [K03120]
- 131620682: transcription initiation factor TFIIA small subunit [K03123]
- 131610321: transcription initiation factor IIB-2-like [K03124]
- 131652111: plant-specific TFIIB-related protein 1 [K03124]
- 131651857: transcription initiation factor TFIID subunit 1 isoform X1 [K03125; EC 2.3.1.48, 2.7.11.1]
- 131635046: transcription initiation factor TFIID subunit 12 [K03126]
- 131626582: transcription initiation factor TFIID subunit 13-like [K03127]
- 131629206: transcription initiation factor TFIID subunit 13-like [K03127]
- 131634251: transcription initiation factor TFIID subunit 2 isoform X1 [K03128]
- 131660821: transcription initiation factor TFIID subunit 4b-like isoform X1 [K03129]
- 131660829: transcription initiation factor TFIID subunit 4b-like isoform X1 [K03129]
- 131660666: transcription initiation factor TFIID subunit 5 [K03130]
- 131609029: transcription initiation factor TFIID subunit 6 [K03131]
- 131662354: transcription initiation factor TFIID subunit 6-like [K03131]
- 131607263: transcription initiation factor TFIID subunit 7-like [K03132]
- 131607679: transcription initiation factor TFIID subunit 7-like [K03132]
- 131628818: transcription initiation factor TFIID subunit 7-like [K03132]
- 131655852: transcription initiation factor TFIID subunit 7-like [K03132]
- 131630674: transcription initiation factor TFIID subunit 9 [K03133]
- 131608703: transcription initiation factor TFIID subunit 10 [K03134]
- 131595854: transcription initiation factor TFIID subunit 11-like [K03135]
- 131633464: transcription initiation factor TFIID subunit 11-like [K03135]
- 131593159: uncharacterized protein LOC131593159 isoform X1 [K03136]
- 131643872: general transcription and DNA repair factor IIH subunit TFB1-1-like [K03141]
- 131622206: general transcription factor IIH subunit 2 [K03142]
- 131641813: general transcription and DNA repair factor IIH subunit TFB4-like [K03143]
- 131662002: general transcription and DNA repair factor IIH subunit TFB4-like isoform X1 [K03143]
- 131602691: general transcription and DNA repair factor IIH subunit TFB2 [K03144]
- 131633925: cyclin-H1-1-like [K06634]
- 131644085: cyclin-H1-1-like [K06634]
- 131593484: uncharacterized protein LOC131593484 [K10842]
- 131625285: uncharacterized protein LOC131625285 [K10842]
- 131658814: uncharacterized protein LOC131658814 [K10842]
- 131603656: general transcription and DNA repair factor IIH helicase subunit XPB1-like isoform X1 [K10843; EC 5.6.2.4]
- 131618260: general transcription and DNA repair factor IIH helicase subunit XPD-like [K10844; EC 5.6.2.3]
- 131633413: general transcription and DNA repair factor IIH helicase subunit XPD-like [K10844; EC 5.6.2.3]
- 131653043: general transcription and DNA repair factor IIH helicase subunit XPD [K10844; EC 5.6.2.3]
- 131658821: general transcription and DNA repair factor IIH helicase subunit XPD-like [K10844; EC 5.6.2.3]
- 131628344: general transcription and DNA repair factor IIH subunit TFB5-like [K10845]
- 131646008: general transcription and DNA repair factor IIH subunit TFB5-like [K10845]

Name of this pathway: Basal transcription factors - Vicia villosa (hairy vetch)
KEGG pathway vvo03022
Class: Genetic Information Processing > Transcription
